A KEGG organism pathway
Organism: Aspergillus oryzae (Eukaryotes > Fungi > Ascomycetes > Eurotiomycetes)
The steps and any description are KEGG's general ones. This genome's genes are matched to them by orthology.

Reaction sequence 1
(1) UDP => dUDP. dUDP + Thioredoxin disulfide + H2O <=> Thioredoxin + UDP (R02018, EC 1.17.4.1). Catalysed by ribonucleoside-diphosphate reductase subunit M1: unnamed protein product (AO090023000916); ribonucleoside-diphosphate reductase subunit M2: unnamed protein product (AO090120000352).
(2) dUDP <=> dUTP. ATP + dUDP <=> ADP + dUTP (R02331, EC 2.7.4.6). Catalysed by nucleoside-diphosphate kinase: unnamed protein product (AO090102000558).
(3) dUTP => dUMP. dUTP + H2O <=> dUMP + Diphosphate (R02100, EC 3.6.1.23). Catalysed by dUTP diphosphatase: unnamed protein product (AO090005000780).
(4) dUMP => dTMP. dUMP + 5,10-Methylenetetrahydrofolate <=> Dihydrofolate + dTMP (R02101, EC 2.1.1.45). Catalysed by thymidylate synthase: unnamed protein product (AO090206000066).
(5) dTMP => dTDP. ATP + dTMP <=> ADP + dTDP (R02094, EC 2.7.4.9). Catalysed by dTMP kinase: unnamed protein product (AO090102000555).
(6) dTDP <=> dTTP. ATP + dTDP <=> ADP + dTTP (R02093, EC 2.7.4.6). Catalysed by nucleoside-diphosphate kinase: unnamed protein product.

Reaction sequence 2
(1) UMP <=> UDP. ATP + UMP <=> ADP + UDP (R00158, EC 2.7.4.14). Catalysed by UMP-CMP kinase: unnamed protein product (AO090026000815), unnamed protein product (AO090102000574).
(2) UDP <=> UTP. ATP + UDP <=> ADP + UTP (R00156, EC 2.7.4.6). Catalysed by nucleoside-diphosphate kinase: unnamed protein product.
(3) UTP => CTP. ATP + UTP + Ammonia <=> ADP + Orthophosphate + CTP (R00571, EC 6.3.4.2). Catalysed by CTP synthase: unnamed protein product (AO090026000606). Alternatively: ATP + UTP + L-Glutamine + H2O <=> ADP + Orthophosphate + CTP + L-Glutamate (R00573, EC 6.3.4.2). Catalysed by CTP synthase: unnamed protein product.
(4) CTP <=> CDP. ATP + CDP <=> ADP + CTP (R00570, EC 2.7.4.6). Catalysed by nucleoside-diphosphate kinase: unnamed protein product.

Reaction sequence 3
(1) ADP => dADP. dADP + Thioredoxin disulfide + H2O <=> Thioredoxin + ADP (R02017, EC 1.17.4.1). Catalysed by ribonucleoside-diphosphate reductase subunit M1: unnamed protein product; ribonucleoside-diphosphate reductase subunit M2: unnamed protein product.
(2) dADP => dATP. ATP + dADP <=> ADP + dATP (R01137, EC 2.7.4.6). Catalysed by nucleoside-diphosphate kinase: unnamed protein product.
(3) New starting compound: GDP => dGDP. dGDP + Thioredoxin disulfide + H2O <=> GDP + Thioredoxin (R02019, EC 1.17.4.1). Catalysed by ribonucleoside-diphosphate reductase subunit M1: unnamed protein product; ribonucleoside-diphosphate reductase subunit M2: unnamed protein product.
(4) dGDP => dGTP. ATP + dGDP <=> ADP + dGTP (R01857, EC 2.7.4.6). Catalysed by nucleoside-diphosphate kinase: unnamed protein product.
(5) New starting compound: CDP => dCDP. dCDP + Thioredoxin disulfide + H2O <=> Thioredoxin + CDP (R02024, EC 1.17.4.1). Catalysed by ribonucleoside-diphosphate reductase subunit M1: unnamed protein product; ribonucleoside-diphosphate reductase subunit M2: unnamed protein product.
(6) dCDP <=> dCTP. ATP + dCDP <=> ADP + dCTP (R02326, EC 2.7.4.6). Catalysed by nucleoside-diphosphate kinase: unnamed protein product.
(7) New starting compound: UDP => dUDP. Reaction R02018 (unnamed protein product), as in step 1 of reaction sequence 1.
(8) dUDP <=> dUTP. Reaction R02331 (unnamed protein product), as in step 2 of reaction sequence 1.

Reaction sequence 4 (genes listed for only part of it)
(1) L-Glutamine => Carbamoyl phosphate. 2 ATP + L-Glutamine + HCO3- + H2O <=> 2 ADP + Orthophosphate + L-Glutamate + Carbamoyl phosphate (R00575, EC 6.3.5.5). Catalysed by carbamoyl-phosphate synthase large subunit: unnamed protein product (AO090011000630); carbamoyl-phosphate synthase small subunit: unnamed protein product (AO090701000214); carbamoyl-phosphate synthase / aspartate carbamoyltransferase: unnamed protein product (AO090023000483).
(2) Carbamoyl phosphate => N-Carbamoyl-L-aspartate. Carbamoyl phosphate + L-Aspartate <=> Orthophosphate + N-Carbamoyl-L-aspartate (R01397, EC 2.1.3.2). Catalysed by carbamoyl-phosphate synthase / aspartate carbamoyltransferase: unnamed protein product.
(3) N-Carbamoyl-L-aspartate <=> (S)-Dihydroorotate. (S)-Dihydroorotate + H2O <=> N-Carbamoyl-L-aspartate (R01993, EC 3.5.2.3). Catalysed by dihydroorotase: unnamed protein product (AO090005001052).
(4) (S)-Dihydroorotate <=> Orotate. (S)-Dihydroorotate + Quinone <=> Orotate + Hydroquinone (R01868, EC 1.3.5.2). Catalysed by dihydroorotate dehydrogenase: unnamed protein product (AO090026000542).
(5) Orotate + 5-Phospho-alpha-D-ribose 1-diphosphate <=> Orotidine 5'-phosphate. Orotidine 5'-phosphate + Diphosphate <=> Orotate + 5-Phospho-alpha-D-ribose 1-diphosphate (R01870, EC 2.4.2.10). Catalysed by orotate phosphoribosyltransferase: unnamed protein product (AO090026000521).
(6) Orotidine 5'-phosphate => UMP. Reaction R00965. No gene is listed for this step.

Further reactions
3-Oxopropanoate => 3-Hydroxypropanoate. 3-Hydroxypropanoate + NADP+ <=> 3-Oxopropanoate + NADPH + H+ (R09289, EC 1.1.1.-). Catalysed by 3-hydroxy acid dehydrogenase / malonic semialdehyde reductase: unnamed protein product (AO090026000725), unnamed protein product (AO090124000026).
Uracil => UMP. UMP + Diphosphate <=> Uracil + 5-Phospho-alpha-D-ribose 1-diphosphate (R00966, EC 2.4.2.9). Catalysed by uracil phosphoribosyltransferase: unnamed protein product (AO090009000714), unnamed protein product (AO090102000246).
Uridine => UMP. ATP + Uridine <=> ADP + UMP (R00964, EC 2.7.1.48). Catalysed by uridine kinase: unnamed protein product (AO090001000654).
Uracil <=> Pseudouridine 5'-phosphate. Uracil + D-Ribose 5-phosphate <=> Pseudouridine 5'-phosphate + H2O (R01055, EC 4.2.1.70). Catalysed by pseudouridylate synthase / pseudouridine kinase: unnamed protein product (AO090001000699).
Uridine => UMP. UTP + Uridine <=> UDP + UMP (R00967). Catalysed by uridine kinase: unnamed protein product.
Uridine => UMP. GTP + Uridine <=> GDP + UMP (R00968, EC 2.7.1.48). Catalysed by uridine kinase: unnamed protein product.
Uridine => UMP. ITP + Uridine <=> IDP + UMP (R00970). Catalysed by uridine kinase: unnamed protein product.
Uridine => Uracil. Uridine + H2O <=> Uracil + D-Ribose (R01080, EC 3.2.2.3). Catalysed by uridine nucleosidase: unnamed protein product (AO090009000391).
Uridine => UMP. dGTP + Uridine <=> dGDP + UMP (R01880). Catalysed by uridine kinase: unnamed protein product.
Uridine => UMP. dTTP + Uridine <=> dTDP + UMP (R02097). Catalysed by uridine kinase: unnamed protein product.
Uridine => UMP. dCTP + Uridine <=> dCDP + UMP (R02327). Catalysed by uridine kinase: unnamed protein product.
Uridine => UMP. dUTP + Uridine <=> dUDP + UMP (R02332). Catalysed by uridine kinase: unnamed protein product.
UDP => UMP. UDP + H2O <=> UMP + Orthophosphate (R00155, EC 3.6.1.5). Catalysed by Golgi apyrase: unnamed protein product (AO090026000750).
dUMP => dUDP. ATP + dUMP <=> ADP + dUDP (R02098, EC 2.7.4.9). Catalysed by dTMP kinase: unnamed protein product.
dUMP => Deoxyuridine. dUMP + H2O <=> Deoxyuridine + Orthophosphate (R02102, EC 3.1.3.89). Catalysed by 5'-deoxynucleotidase: unnamed protein product (AO090026000479).
dTMP => Thymidine. dTMP + H2O <=> Thymidine + Orthophosphate (R01569, EC 3.1.3.89). Catalysed by 5'-deoxynucleotidase: unnamed protein product.
dTDP => dTMP. dTDP + H2O <=> dTMP + Orthophosphate (R02092, EC 3.6.1.5). Catalysed by Golgi apyrase: unnamed protein product.
dTTP => dTDP. dTTP + H2O <=> dTDP + Orthophosphate (R02095, EC 3.6.1.5). Catalysed by Golgi apyrase: unnamed protein product.
dTTP => dTMP. dTTP + H2O <=> dTMP + Diphosphate (R11323, EC 3.6.1.-). Catalysed by nucleoside triphosphate pyrophosphatase: unnamed protein product (AO090005001144).
UTP => UDP. UTP + H2O <=> UDP + Orthophosphate (R00159, EC 3.6.1.5). Catalysed by Golgi apyrase: unnamed protein product.
UTP => UMP. UTP + H2O <=> UMP + Diphosphate (R00662, EC 3.6.1.-). Catalysed by nucleoside triphosphate pyrophosphatase: unnamed protein product.
CTP => CMP. CTP + H2O <=> CMP + Diphosphate (R00515, EC 3.6.1.-). Catalysed by nucleoside triphosphate pyrophosphatase: unnamed protein product.
Cytosine => Uracil. Cytosine + H2O <=> Uracil + Ammonia (R00974, EC 3.5.4.1). Catalysed by cytosine/creatinine deaminase: unnamed protein product (AO090003000802).
Cytidine => CMP. ATP + Cytidine <=> ADP + CMP (R00513, EC 2.7.1.48). Catalysed by uridine kinase: unnamed protein product.
Cytidine => CMP. UTP + Cytidine <=> UDP + CMP (R00516). Catalysed by uridine kinase: unnamed protein product.
CMP <=> CDP. ATP + CMP <=> ADP + CDP (R00512, EC 2.7.4.14). Catalysed by UMP-CMP kinase: unnamed protein product.
CDP => CMP. CDP + H2O <=> CMP + Orthophosphate (R00514, EC 3.6.1.5). Catalysed by Golgi apyrase: unnamed protein product.
dCMP => dUMP. dCMP + H2O <=> dUMP + Ammonia (R01663, EC 3.5.4.12). Catalysed by dCMP deaminase: unnamed protein product (AO090001000741).
dCMP => Deoxycytidine. dCMP + H2O <=> Deoxycytidine + Orthophosphate (R01664, EC 3.1.3.89). Catalysed by 5'-deoxynucleotidase: unnamed protein product.
dCMP <=> dCDP. ATP + dCMP <=> ADP + dCDP (R01665, EC 2.7.4.14). Catalysed by UMP-CMP kinase: unnamed protein product.
2'-Deoxy-5-hydroxymethylcytidine-5'-diphosphate => 2'-Deoxy-5-hydroxymethylcytidine-5'-triphosphate. 2'-Deoxy-5-hydroxymethylcytidine-5'-diphosphate + ATP <=> 2'-Deoxy-5-hydroxymethylcytidine-5'-triphosphate + ADP (R00139, EC 2.7.4.6). Catalysed by nucleoside-diphosphate kinase: unnamed protein product.
Cytidine => CMP. GTP + Cytidine <=> GDP + CMP (R00517, EC 2.7.1.48). Catalysed by uridine kinase: unnamed protein product.
Cytidine => CMP. dATP + Cytidine <=> dADP + CMP (R01548). Catalysed by uridine kinase: unnamed protein product.
Cytidine => CMP. dGTP + Cytidine <=> dGDP + CMP (R02091). Catalysed by uridine kinase: unnamed protein product.
Cytidine => CMP. dCTP + Cytidine <=> dCDP + CMP (R02371). Catalysed by uridine kinase: unnamed protein product.
Cytidine => CMP. dUTP + Cytidine <=> dUDP + CMP (R02372). Catalysed by uridine kinase: unnamed protein product.
CTP => CDP. CTP + H2O <=> CDP + Orthophosphate (R00569, EC 3.6.1.5). Catalysed by Golgi apyrase: unnamed protein product.
5-Methylcytosine => Thymine. 5-Methylcytosine + H2O <=> Thymine + Ammonia (R01411, EC 3.5.4.1). Catalysed by cytosine/creatinine deaminase: unnamed protein product.
Pseudouridine => Pseudouridine 5'-phosphate. ATP + Pseudouridine <=> ADP + Pseudouridine 5'-phosphate (R03315, EC 2.7.1.83). Catalysed by pseudouridylate synthase / pseudouridine kinase: unnamed protein product.

Compounds on the reference map, across all species
UDP; DNA; RNA; CMP; CTP; L-Glutamine; UTP; Urea; beta-Alanine; UMP; Uracil; CDP; 5-Phospho-alpha-D-ribose 1-diphosphate; Carbamoyl phosphate; Thymine; Thymidine; 3-Oxopropanoate; dCMP; Orotate; Uridine; (S)-Dihydroorotate; dTDP; dTMP; dUMP; Cytosine; Malonate; 5,6-Dihydrouracil; N-Carbamoyl-L-aspartate; dCTP; dTTP; dUTP; Cytidine; Deoxyuridine; 2-Deoxy-D-ribose 1-phosphate; dCDP; Barbiturate; Deoxycytidine; 3',5'-Cyclic CMP; 3-Hydroxypropanoate; Orotidine 5'-phosphate; Pseudouridine 5'-phosphate; (R)-3-Amino-2-methylpropanoate; dUDP; 3'-UMP; Carbamate; Pseudouridine; Methylmalonate; 2',3'-Cyclic CMP; 2',3'-Cyclic UMP; 5-Methylcytosine; 3-Ureidopropionate; 5-Hydroxymethyldeoxycytidylate; 5-Methylbarbiturate; 3'-CMP; P1,P4-Bis(5'-uridyl) tetraphosphate; 2'-Deoxy-5-hydroxymethylcytidine-5'-diphosphate; 2'-Deoxy-5-hydroxymethylcytidine-5'-triphosphate; 3-Oxo-3-ureidopropanoate; (Z)-3-Ureidoacrylate peracid; (Z)-3-Peroxyaminoacrylate; Aminoacrylate; Ureidoacrylate; 3-Oxo-3-ureidoisobutyrate; (R)-5,6-Dihydrothymine; (R)-3-Ureidoisobutyrate; 3',5'-Cyclic UMP

Name of this pathway: Pyrimidine metabolism - Aspergillus oryzae
KEGG pathway aor00240
Class: Metabolism > Nucleotide metabolism

Modules complete in this genome
Pyrimidine ribonucleotide biosynthesis, UMP => UDP/UTP,CDP/CTP (M00052)
Deoxyribonucleotide biosynthesis, ADP/GDP/CDP/UDP => dATP/dGTP/dCTP/dUTP (M00053)
Pyrimidine deoxyribonucleotide biosynthesis, UDP => dTTP (M00938)

Related pathways
Pentose phosphate pathway; Arginine biosynthesis; Alanine, aspartate and glutamate metabolism; Valine, leucine and isoleucine degradation; beta-Alanine metabolism
